Clusters of the STRING functional association network
Organism: Nesiotobacter exalbescens

Pentose phosphate pathway, and Import across plasma membrane: OKL45876.1 (Transketolase); rrf (tRNA-Met); kbaY (Tagatose-bisphosphate aldolase); tpiA (Triose-phosphate isomerase); OKL45667.1 (6-phospho-beta-glucosidase); OKL45669.1 (Class II fructose-bisphosphate aldolase); OKL45260.1 (Ribulose-phosphate 3-epimerase); zwf (Glucose-6-phosphate dehydrogenase); OKL45339.1 (Keto-deoxy-phosphogluconate aldolase); pgi (Glucose-6-phosphate isomerase); OKL45056.1 (Gluconokinase); OKL45162.1 (Sugar kinase); OKL45104.1 (PTS glucose transporter subunit IIBC); OKL45105.1 (Phosphoenolpyruvate--protein phosphotransferase); glk (Glucokinase); OKL44246.1 (Hypothetical protein); OKL44322.1 (Phosphotransferase system, enzyme I); OKL44323.1 (PTS fructose-like transporter subunit EIIC); OKL44324.1 (PTS fructose-like transporter subunit EIIB); OKL44328.1 (Transaldolase); OKL44329.1 (PTS fructose transporter subunit IIB); OKL44354.1 (Hypothetical protein); OKL44695.1 (Transcriptional regulator); tal (Fructose-6-phosphate aldolase); gpmA (2,3-bisphosphoglycerate-dependent phosphoglycerate mutase); OKL44494.1 (Phosphogluconate dehydrogenase (NADP(+)-dependent, decarboxylating)); OKL43934.1 (PTS sugar transporter); OKL43935.1 (PTS N-acetyl-D-glucosamine transporter); OKL44023.1 (Pyruvate kinase); pgk (Phosphoglycerate kinase); gapA (Erythrose-4-phosphate dehydrogenase); OKL44061.1 (Transketolase); OKL43689.1 (Involved in autoinducer 2 transport and processing); eno (Phosphopyruvate hydratase); glpX (Type II fructose 1,6-bisphosphatae); OKL43303.1 (beta-N-acetylhexosaminidase); OKL43337.1 (PTS fructose transporter subunit IIBC); OKL43338.1 (1-phosphofructokinase); OKL43339.1 (PTS fructose transporter subunit IIA); OKL43240.1 (6-phospho-alpha-glucosidase); OKL42992.1 (PTS alpha-glucoside transporter subunit IIBC); rpiA (Ribose 5-phosphate isomerase A); OKL43158.1 (Fructokinase); OKL42399.1 (N-acetylglucosamine kinase); OKL42432.1 (Class II fructose-bisphosphate aldolase)
Glycolysis, and Pentose-phosphate shunt: OKL45876.1 (Transketolase); kbaY (Tagatose-bisphosphate aldolase); tpiA (Triose-phosphate isomerase); OKL45669.1 (Class II fructose-bisphosphate aldolase); OKL45260.1 (Ribulose-phosphate 3-epimerase); zwf (Glucose-6-phosphate dehydrogenase); OKL45339.1 (Keto-deoxy-phosphogluconate aldolase); pgi (Glucose-6-phosphate isomerase); OKL45056.1 (Gluconokinase); glk (Glucokinase); OKL44328.1 (Transaldolase); tal (Fructose-6-phosphate aldolase); gpmA (2,3-bisphosphoglycerate-dependent phosphoglycerate mutase); OKL44494.1 (Phosphogluconate dehydrogenase (NADP(+)-dependent, decarboxylating)); OKL44023.1 (Pyruvate kinase); pgk (Phosphoglycerate kinase); gapA (Erythrose-4-phosphate dehydrogenase); OKL44061.1 (Transketolase); OKL43689.1 (Involved in autoinducer 2 transport and processing); eno (Phosphopyruvate hydratase); glpX (Type II fructose 1,6-bisphosphatae); rpiA (Ribose 5-phosphate isomerase A); OKL42432.1 (Class II fructose-bisphosphate aldolase)
Glycolysis, and Carbon fixation: kbaY (Tagatose-bisphosphate aldolase); tpiA (Triose-phosphate isomerase); OKL45669.1 (Class II fructose-bisphosphate aldolase); pgi (Glucose-6-phosphate isomerase); tal (Fructose-6-phosphate aldolase); gpmA (2,3-bisphosphoglycerate-dependent phosphoglycerate mutase); OKL44023.1 (Pyruvate kinase); pgk (Phosphoglycerate kinase); gapA (Erythrose-4-phosphate dehydrogenase); OKL44061.1 (Transketolase); eno (Phosphopyruvate hydratase); OKL42432.1 (Class II fructose-bisphosphate aldolase)
Glycolysis, and Fructose-bisphosphate aldolase class-II: kbaY (Tagatose-bisphosphate aldolase); tpiA (Triose-phosphate isomerase); pgi (Glucose-6-phosphate isomerase); OKL44023.1 (Pyruvate kinase); pgk (Phosphoglycerate kinase); gapA (Erythrose-4-phosphate dehydrogenase); eno (Phosphopyruvate hydratase)
Pentose-phosphate shunt: OKL45876.1 (Transketolase); OKL45260.1 (Ribulose-phosphate 3-epimerase); zwf (Glucose-6-phosphate dehydrogenase); OKL44328.1 (Transaldolase); OKL44494.1 (Phosphogluconate dehydrogenase (NADP(+)-dependent, decarboxylating))
Import across plasma membrane, and ROK family: rrf (tRNA-Met); OKL45667.1 (6-phospho-beta-glucosidase); OKL45162.1 (Sugar kinase); OKL45104.1 (PTS glucose transporter subunit IIBC); OKL45105.1 (Phosphoenolpyruvate--protein phosphotransferase); OKL44246.1 (Hypothetical protein); OKL44322.1 (Phosphotransferase system, enzyme I); OKL44323.1 (PTS fructose-like transporter subunit EIIC); OKL44324.1 (PTS fructose-like transporter subunit EIIB); OKL44329.1 (PTS fructose transporter subunit IIB); OKL44354.1 (Hypothetical protein); OKL44695.1 (Transcriptional regulator); OKL43934.1 (PTS sugar transporter); OKL43935.1 (PTS N-acetyl-D-glucosamine transporter); OKL43303.1 (beta-N-acetylhexosaminidase); OKL43337.1 (PTS fructose transporter subunit IIBC); OKL43338.1 (1-phosphofructokinase); OKL43339.1 (PTS fructose transporter subunit IIA); OKL43240.1 (6-phospho-alpha-glucosidase); OKL42992.1 (PTS alpha-glucoside transporter subunit IIBC); OKL43158.1 (Fructokinase); OKL42399.1 (N-acetylglucosamine kinase)
Phosphotransferase system, and Fructose 1-phosphate kinase: rrf (tRNA-Met); OKL45104.1 (PTS glucose transporter subunit IIBC); OKL45105.1 (Phosphoenolpyruvate--protein phosphotransferase); OKL44246.1 (Hypothetical protein); OKL44322.1 (Phosphotransferase system, enzyme I); OKL44323.1 (PTS fructose-like transporter subunit EIIC); OKL44324.1 (PTS fructose-like transporter subunit EIIB); OKL44329.1 (PTS fructose transporter subunit IIB); OKL43934.1 (PTS sugar transporter); OKL43337.1 (PTS fructose transporter subunit IIBC); OKL43338.1 (1-phosphofructokinase); OKL43339.1 (PTS fructose transporter subunit IIA)
HPr-like superfamily: OKL45104.1 (PTS glucose transporter subunit IIBC); OKL45105.1 (Phosphoenolpyruvate--protein phosphotransferase); OKL44322.1 (Phosphotransferase system, enzyme I); OKL43934.1 (PTS sugar transporter); OKL43339.1 (PTS fructose transporter subunit IIA)
Glucose permease domain IIB, and Lactate dehydrogenase/glycoside hydrolase, family 4, C-terminal: OKL45667.1 (6-phospho-beta-glucosidase); OKL45162.1 (Sugar kinase); OKL43935.1 (PTS N-acetyl-D-glucosamine transporter); OKL43240.1 (6-phospho-alpha-glucosidase); OKL42992.1 (PTS alpha-glucoside transporter subunit IIBC)
Xylose metabolism, and Threonine catabolic process: OKL43732.1 (Dehydrogenase); xylF (D-xylose transporter subunit XylF); xylB (Xylulokinase); OKL42893.1 (Hypothetical protein); OKL42900.1 (Hypothetical protein)
LacI-type HTH domain: OKL42380.1 (Hypothetical protein); OKL42332.1 (LacI family transcriptional regulator); OKL44761.1 (Transcriptional regulator); OKL44511.1 (LacI family transcriptional regulator); OKL43980.1 (Transcriptional regulator)
Amino sugar metabolic process, and GlmS/FrlB, SIS domain 2: anmK (anhydro-N-acetylmuramic acid kinase); OKL45285.1 (Hypothetical protein); OKL43930.1 (N-acetylglucosamine-6-phosphate deacetylase); OKL43931.1 (Iron dicitrate transport regulator FecR); OKL43932.1 (GntR family transcriptional regulator); OKL43933.1 (N-acetylmuramic acid 6-phosphate etherase); glmM (Phosphoglucosamine mutase); OKL43870.1 (Hypothetical protein); OKL43865.1 (Glucosamine-6-phosphate deaminase); OKL43824.1 (Hypothetical protein); nagB (Glucosamine-6-phosphate deaminase); OKL43848.1 (Hypothetical protein); nanE (N-acetylmannosamine-6-phosphate 2-epimerase); OKL43827.1 (ABC transporter permease); OKL43828.1 (Hypothetical protein); OKL43829.1 (C4-dicarboxylate ABC transporter substrate-binding protein); glmS (Glutamine--fructose-6-phosphate aminotransferase); glmU (Glucosamine-1-phosphate N-acetyltransferase)
Amino sugar metabolic process, and GlmS/FrlB, SIS domain 2: anmK (anhydro-N-acetylmuramic acid kinase); OKL43930.1 (N-acetylglucosamine-6-phosphate deacetylase); OKL43931.1 (Iron dicitrate transport regulator FecR); OKL43932.1 (GntR family transcriptional regulator); OKL43933.1 (N-acetylmuramic acid 6-phosphate etherase); glmM (Phosphoglucosamine mutase); OKL43870.1 (Hypothetical protein); OKL43865.1 (Glucosamine-6-phosphate deaminase); glmS (Glutamine--fructose-6-phosphate aminotransferase); glmU (Glucosamine-1-phosphate N-acetyltransferase)
N-acetylglucosamine metabolic process, and GlmS/FrlB, SIS domain 2: OKL43930.1 (N-acetylglucosamine-6-phosphate deacetylase); OKL43931.1 (Iron dicitrate transport regulator FecR); OKL43932.1 (GntR family transcriptional regulator); OKL43870.1 (Hypothetical protein); OKL43865.1 (Glucosamine-6-phosphate deaminase)
Mixed, incl. N-acetylneuraminate catabolic process, and N-acetylglucosamine-6-phosphate deacetylase: OKL43824.1 (Hypothetical protein); nagB (Glucosamine-6-phosphate deaminase); OKL43848.1 (Hypothetical protein); nanE (N-acetylmannosamine-6-phosphate 2-epimerase); OKL43827.1 (ABC transporter permease); OKL43828.1 (Hypothetical protein); OKL43829.1 (C4-dicarboxylate ABC transporter substrate-binding protein)
Mixed, incl. PTS system fructose IIA component, and HPr-like superfamily: OKL44381.1 (Phosphate ABC transporter permease); OKL44382.1 (PTS fructose transporter subunit IIA); OKL44383.1 (Hypothetical protein); OKL44384.1 (Histidine kinase); OKL44385.1 (DNA-binding response regulator)
Starch and sucrose metabolism, and (S)-2-haloacid dehalogenase activity: OKL42330.1 (Alpha-glucosidase); OKL45565.1 (Hypothetical protein); OKL45124.1 (Amino acid permease); OKL44991.1 (Alpha-glucosidase); OKL44171.1 (2-haloalkanoic acid dehalogenase); OKL44575.1 (HAD family hydrolase); A3843_09870 (Hypothetical protein); OKL43902.1 (Trehalose-6-phosphate synthase); OKL43440.1 (UTP--glucose-1-phosphate uridylyltransferase); OKL43154.1 (Phosphoglucomutase); OKL42710.1 (Hydrolase); OKL42513.1 (Hypothetical protein)
Haloacid dehalogenase-like hydrolase, and Six-hairpin glycosidase superfamily: OKL45565.1 (Hypothetical protein); OKL44575.1 (HAD family hydrolase); A3843_09870 (Hypothetical protein); OKL43902.1 (Trehalose-6-phosphate synthase); OKL42513.1 (Hypothetical protein)
RNA polymerase, and Transcription termination: nusA (Transcription termination/antitermination protein NusA); rpoZ (DNA-directed RNA polymerase subunit omega); rpoC (DNA-directed RNA polymerase subunit beta); rpoB (DNA-directed RNA polymerase subunit beta); rplK (50S ribosomal protein L11); nusG (Transcription termination/antitermination protein NusG); rpoA (DNA-directed RNA polymerase subunit alpha)
Mixed, incl. Galactose metabolism, and Pentose and glucuronate interconversions: A3843_00270 (Hypothetical protein); OKL45810.1 (D-galactonate dehydratase); OKL45813.1 (Dehydrogenase); OKL45816.1 (DeoR family transcriptional regulator); OKL45817.1 (Ribokinase); OKL45818.1 (6-phosphogluconate dehydrogenase); OKL45819.1 (Galactose mutarotase); OKL45820.1 (Hypothetical protein); OKL45345.1 (Gluconolaconase); OKL45405.1 (Sugar phosphate isomerase); uxuA (Mannonate dehydratase); OKL45584.1 (Glycosyl hydrolase family 2); OKL45153.1 (Hypothetical protein); uxaC (Glucuronate isomerase); OKL44990.1 (Fructuronate reductase); OKL44782.1 (Endonuclease); OKL44201.1 (Hypothetical protein); OKL43938.1 (NAD-binding protein); OKL44108.1 (Galactose 1-dehydrogenase); OKL43733.1 (2-deoxy-D-gluconate 3-dehydrogenase); OKL43734.1 (Hypothetical protein); OKL43735.1 (Hypothetical protein); kduI (5-dehydro-4-deoxy-D-glucuronate isomerase); OKL43737.1 (Gluconate 5-dehydrogenase); A3843_11705 (Hypothetical protein); OKL43782.1 (Dehydrogenase); uxaC-2 (Glucuronate isomerase); OKL43795.1 (Altronate oxidoreductase); OKL43796.1 (Altronate hydrolase); OKL43699.1 (UDP-glucose 4-epimerase GalE); uxuA-2 (Mannonate dehydratase); OKL43149.1 (Hypothetical protein); OKL42896.1 (Hypothetical protein); OKL42407.1 (IclR family transcriptional regulator); OKL42408.1 (Hypothetical protein); OKL42409.1 (2-dehydro-3-deoxy-6-phosphogalactonate aldolase)
Mixed, incl. Glucuronate catabolic process, and Mannitol dehydrogenase: A3843_00270 (Hypothetical protein); OKL45810.1 (D-galactonate dehydratase); OKL45345.1 (Gluconolaconase); uxuA (Mannonate dehydratase); OKL45584.1 (Glycosyl hydrolase family 2); uxaC (Glucuronate isomerase); OKL44990.1 (Fructuronate reductase); OKL43733.1 (2-deoxy-D-gluconate 3-dehydrogenase); OKL43734.1 (Hypothetical protein); OKL43735.1 (Hypothetical protein); kduI (5-dehydro-4-deoxy-D-glucuronate isomerase); OKL43737.1 (Gluconate 5-dehydrogenase); uxaC-2 (Glucuronate isomerase); OKL43795.1 (Altronate oxidoreductase); OKL43796.1 (Altronate hydrolase); uxuA-2 (Mannonate dehydratase); OKL43149.1 (Hypothetical protein); OKL42407.1 (IclR family transcriptional regulator); OKL42408.1 (Hypothetical protein); OKL42409.1 (2-dehydro-3-deoxy-6-phosphogalactonate aldolase)
Mixed, incl. Glucuronate catabolic process, and Mannitol dehydrogenase: uxuA (Mannonate dehydratase); OKL45584.1 (Glycosyl hydrolase family 2); uxaC (Glucuronate isomerase); OKL44990.1 (Fructuronate reductase); OKL43733.1 (2-deoxy-D-gluconate 3-dehydrogenase); OKL43734.1 (Hypothetical protein); OKL43735.1 (Hypothetical protein); kduI (5-dehydro-4-deoxy-D-glucuronate isomerase); OKL43737.1 (Gluconate 5-dehydrogenase); uxaC-2 (Glucuronate isomerase); OKL43795.1 (Altronate oxidoreductase); OKL43796.1 (Altronate hydrolase); uxuA-2 (Mannonate dehydratase)
Glucuronate catabolic process, and Mannitol dehydrogenase: uxuA (Mannonate dehydratase); uxaC (Glucuronate isomerase); OKL44990.1 (Fructuronate reductase); uxaC-2 (Glucuronate isomerase); OKL43795.1 (Altronate oxidoreductase); OKL43796.1 (Altronate hydrolase); uxuA-2 (Mannonate dehydratase)
Mixed, incl. Phosphoglycerate dehydrogenase activity, and Galactose-binding-like domain superfamily: OKL45584.1 (Glycosyl hydrolase family 2); OKL43733.1 (2-deoxy-D-gluconate 3-dehydrogenase); OKL43734.1 (Hypothetical protein); OKL43735.1 (Hypothetical protein); kduI (5-dehydro-4-deoxy-D-glucuronate isomerase); OKL43737.1 (Gluconate 5-dehydrogenase)
Mixed, incl. Galactonate catabolic process, and Bacterial transcriptional regulator: A3843_00270 (Hypothetical protein); OKL45810.1 (D-galactonate dehydratase); OKL45345.1 (Gluconolaconase); OKL43149.1 (Hypothetical protein); OKL42407.1 (IclR family transcriptional regulator); OKL42408.1 (Hypothetical protein); OKL42409.1 (2-dehydro-3-deoxy-6-phosphogalactonate aldolase)
Mixed, incl. Oxidoreductase family, NAD-binding Rossmann fold, and Racemase and epimerase activity, acting on carbohydrates and derivatives: OKL45813.1 (Dehydrogenase); OKL45816.1 (DeoR family transcriptional regulator); OKL45817.1 (Ribokinase); OKL45818.1 (6-phosphogluconate dehydrogenase); OKL45819.1 (Galactose mutarotase); OKL45820.1 (Hypothetical protein); OKL45405.1 (Sugar phosphate isomerase); OKL45153.1 (Hypothetical protein); OKL44782.1 (Endonuclease); OKL44201.1 (Hypothetical protein); OKL43938.1 (NAD-binding protein); OKL44108.1 (Galactose 1-dehydrogenase); A3843_11705 (Hypothetical protein); OKL43782.1 (Dehydrogenase); OKL43699.1 (UDP-glucose 4-epimerase GalE); OKL42896.1 (Hypothetical protein)
Gfo/Idh/MocA-like oxidoreductase, C-terminal, and Xylose isomerase-like TIM barrel: OKL45813.1 (Dehydrogenase); OKL45405.1 (Sugar phosphate isomerase); OKL45153.1 (Hypothetical protein); OKL44782.1 (Endonuclease); OKL43938.1 (NAD-binding protein); A3843_11705 (Hypothetical protein); OKL43782.1 (Dehydrogenase)
Mixed, incl. Aldose 1-epimerase, and 3-hydroxyisobutyrate dehydrogenase activity: OKL45816.1 (DeoR family transcriptional regulator); OKL45817.1 (Ribokinase); OKL45818.1 (6-phosphogluconate dehydrogenase); OKL45819.1 (Galactose mutarotase); OKL45820.1 (Hypothetical protein)
Mixed, incl. Monosaccharide catabolic process, and Carbohydrate kinase, FGGY: OKL45186.1 (Hypothetical protein); OKL45202.1 (Hypothetical protein); OKL45203.1 (Hypothetical protein); OKL43774.1 (Dihydrodipicolinate synthase family protein); OKL43775.1 (Signal transduction protein); OKL43776.1 (Sugar kinase); OKL43688.1 (Hypothetical protein); OKL43394.1 (Autoinducer-2 kinase); OKL43395.1 (DNA-binding transcriptional regulator); OKL43400.1 (Hypothetical protein); OKL43401.1 (Hypothetical protein); OKL43714.1 (Hypothetical protein)
Mixed, incl. Response to pH, and Cupin 2, conserved barrel: OKL43688.1 (Hypothetical protein); OKL43394.1 (Autoinducer-2 kinase); OKL43395.1 (DNA-binding transcriptional regulator); OKL43400.1 (Hypothetical protein); OKL43401.1 (Hypothetical protein)
Glycerophospholipid metabolism, and Polyol metabolic process: OKL45188.1 (Transcriptional regulator); OKL45587.1 (Membrane protein insertion efficiency factor YidD); OKL45215.1 (NTE family protein rssA); OKL45279.1 (Glycerophosphodiester phosphodiesterase); OKL45490.1 (Hypothetical protein); OKL45493.1 (CDP-diacylglycerol--glycerol-3-phosphate 3-phosphatidyltransferase); OKL45085.1 (Hypothetical protein); OKL45086.1 (Hypothetical protein); OKL44862.1 (Zinc chelation protein SecC); OKL44671.1 (Transcriptional regulator); OKL44300.1 (Hypothetical protein); OKL44687.1 (Hypothetical protein); OKL44320.1 (Hypothetical protein); OKL44321.1 (Oxidoreductase); OKL44484.1 (Hypothetical protein); OKL44638.1 (Acyl-phosphate glycerol 3-phosphate acyltransferase); gpsA (Glycerol-3-phosphate dehydrogenase); OKL44018.1 (Alpha/beta hydrolase); OKL44019.1 (Histidinol-phosphatase); OKL44055.1 (Inositol monophosphatase); OKL44102.1 (Glycerol-3-phosphate dehydrogenase); glpK (Glycerol kinase); OKL43428.1 (Phosphatidylcholine synthase); OKL43605.1 (Cardiolipin synthase); OKL43011.1 (Hypothetical protein); OKL43012.1 (Inositol monophosphatase); psd (CDP-diacylglycerol--serine O-phosphatidyltransferase); OKL42831.1 (Glycerophosphodiester phosphodiesterase); plsY (Glycerol-3-phosphate acyltransferase); OKL42859.1 (FAD-dependent oxidoreductase); gldA (Glycerol dehydrogenase); OKL42466.1 (Hypothetical protein); OKL42478.1 (Hypothetical protein); OKL42479.1 (Modulator protein); OKL42480.1 (3'(2'),5'-bisphosphate nucleotidase CysQ); OKL42481.1 (Inositol monophosphatase); tldD (Metalloprotease TldD); OKL42501.1 (Hypothetical protein); OKL42518.1 (Glycerophosphodiester phosphodiesterase); A3843_18835 (Hypothetical protein); OKL42397.1 (Dihydroxyacetone kinase)
Glycerophospholipid metabolism, and Glycerol metabolic process: OKL45188.1 (Transcriptional regulator); OKL45587.1 (Membrane protein insertion efficiency factor YidD); OKL45215.1 (NTE family protein rssA); OKL45279.1 (Glycerophosphodiester phosphodiesterase); OKL45490.1 (Hypothetical protein); OKL45493.1 (CDP-diacylglycerol--glycerol-3-phosphate 3-phosphatidyltransferase); OKL45085.1 (Hypothetical protein); OKL45086.1 (Hypothetical protein); OKL44862.1 (Zinc chelation protein SecC); OKL44671.1 (Transcriptional regulator); OKL44300.1 (Hypothetical protein); OKL44687.1 (Hypothetical protein); OKL44484.1 (Hypothetical protein); OKL44638.1 (Acyl-phosphate glycerol 3-phosphate acyltransferase); gpsA (Glycerol-3-phosphate dehydrogenase); OKL44018.1 (Alpha/beta hydrolase); OKL44102.1 (Glycerol-3-phosphate dehydrogenase); glpK (Glycerol kinase); OKL43428.1 (Phosphatidylcholine synthase); OKL43605.1 (Cardiolipin synthase); psd (CDP-diacylglycerol--serine O-phosphatidyltransferase); OKL42831.1 (Glycerophosphodiester phosphodiesterase); plsY (Glycerol-3-phosphate acyltransferase); OKL42859.1 (FAD-dependent oxidoreductase); gldA (Glycerol dehydrogenase); OKL42466.1 (Hypothetical protein); OKL42501.1 (Hypothetical protein); OKL42518.1 (Glycerophosphodiester phosphodiesterase); A3843_18835 (Hypothetical protein); OKL42397.1 (Dihydroxyacetone kinase)
Glycerophospholipid metabolism, and Glycerol metabolic process: OKL45188.1 (Transcriptional regulator); OKL45279.1 (Glycerophosphodiester phosphodiesterase); OKL45490.1 (Hypothetical protein); OKL45493.1 (CDP-diacylglycerol--glycerol-3-phosphate 3-phosphatidyltransferase); OKL45085.1 (Hypothetical protein); OKL45086.1 (Hypothetical protein); OKL44671.1 (Transcriptional regulator); OKL44484.1 (Hypothetical protein); OKL44638.1 (Acyl-phosphate glycerol 3-phosphate acyltransferase); gpsA (Glycerol-3-phosphate dehydrogenase); OKL44018.1 (Alpha/beta hydrolase); OKL44102.1 (Glycerol-3-phosphate dehydrogenase); glpK (Glycerol kinase); OKL43428.1 (Phosphatidylcholine synthase); OKL43605.1 (Cardiolipin synthase); psd (CDP-diacylglycerol--serine O-phosphatidyltransferase); OKL42831.1 (Glycerophosphodiester phosphodiesterase); plsY (Glycerol-3-phosphate acyltransferase); OKL42859.1 (FAD-dependent oxidoreductase); gldA (Glycerol dehydrogenase); OKL42466.1 (Hypothetical protein); OKL42501.1 (Hypothetical protein); OKL42518.1 (Glycerophosphodiester phosphodiesterase); A3843_18835 (Hypothetical protein); OKL42397.1 (Dihydroxyacetone kinase)
Glycerolipid metabolism, and Glycerophosphodiester phosphodiesterase domain: OKL45188.1 (Transcriptional regulator); OKL45279.1 (Glycerophosphodiester phosphodiesterase); OKL45085.1 (Hypothetical protein); OKL45086.1 (Hypothetical protein); OKL44671.1 (Transcriptional regulator); OKL44638.1 (Acyl-phosphate glycerol 3-phosphate acyltransferase); gpsA (Glycerol-3-phosphate dehydrogenase); OKL44018.1 (Alpha/beta hydrolase); OKL44102.1 (Glycerol-3-phosphate dehydrogenase); glpK (Glycerol kinase); OKL42831.1 (Glycerophosphodiester phosphodiesterase); plsY (Glycerol-3-phosphate acyltransferase); OKL42859.1 (FAD-dependent oxidoreductase); gldA (Glycerol dehydrogenase); OKL42466.1 (Hypothetical protein); OKL42518.1 (Glycerophosphodiester phosphodiesterase); A3843_18835 (Hypothetical protein); OKL42397.1 (Dihydroxyacetone kinase)
Glycerolipid metabolism, and glycerol-3-phosphate dehydrogenase complex: OKL45188.1 (Transcriptional regulator); OKL44671.1 (Transcriptional regulator); OKL44638.1 (Acyl-phosphate glycerol 3-phosphate acyltransferase); gpsA (Glycerol-3-phosphate dehydrogenase); OKL44102.1 (Glycerol-3-phosphate dehydrogenase); glpK (Glycerol kinase); plsY (Glycerol-3-phosphate acyltransferase); OKL42859.1 (FAD-dependent oxidoreductase); gldA (Glycerol dehydrogenase); OKL42466.1 (Hypothetical protein); A3843_18835 (Hypothetical protein); OKL42397.1 (Dihydroxyacetone kinase)
Alditol phosphate metabolic process, and CDP-diacylglycerol metabolic process: OKL44638.1 (Acyl-phosphate glycerol 3-phosphate acyltransferase); gpsA (Glycerol-3-phosphate dehydrogenase); OKL44102.1 (Glycerol-3-phosphate dehydrogenase); glpK (Glycerol kinase); plsY (Glycerol-3-phosphate acyltransferase)
Glycerophosphodiester phosphodiesterase domain, and Inositol monophosphatase, conserved site: OKL45279.1 (Glycerophosphodiester phosphodiesterase); OKL45085.1 (Hypothetical protein); OKL45086.1 (Hypothetical protein); OKL44018.1 (Alpha/beta hydrolase); OKL42831.1 (Glycerophosphodiester phosphodiesterase); OKL42518.1 (Glycerophosphodiester phosphodiesterase)
Mixed, incl. Phospholipid metabolism, and Methyltransferase domain: OKL45490.1 (Hypothetical protein); OKL45493.1 (CDP-diacylglycerol--glycerol-3-phosphate 3-phosphatidyltransferase); OKL44484.1 (Hypothetical protein); OKL43428.1 (Phosphatidylcholine synthase); OKL43605.1 (Cardiolipin synthase); psd (CDP-diacylglycerol--serine O-phosphatidyltransferase); OKL42501.1 (Hypothetical protein)
Inositol phosphate phosphatase activity, and PmbA/TldA metallopeptidase domain 1: OKL44320.1 (Hypothetical protein); OKL44321.1 (Oxidoreductase); OKL44019.1 (Histidinol-phosphatase); OKL44055.1 (Inositol monophosphatase); OKL43011.1 (Hypothetical protein); OKL43012.1 (Inositol monophosphatase); OKL42478.1 (Hypothetical protein); OKL42479.1 (Modulator protein); OKL42480.1 (3'(2'),5'-bisphosphate nucleotidase CysQ); OKL42481.1 (Inositol monophosphatase); tldD (Metalloprotease TldD)
Inositol phosphate phosphatase activity, and Corrinoid adenosyltransferase PduO/GlcC-like: OKL44320.1 (Hypothetical protein); OKL44321.1 (Oxidoreductase); OKL44019.1 (Histidinol-phosphatase); OKL44055.1 (Inositol monophosphatase); OKL42480.1 (3'(2'),5'-bisphosphate nucleotidase CysQ); OKL42481.1 (Inositol monophosphatase)
